S-adenosylmethioninamine biosynthesis in Candida tropicalis MYA-3404

Class: Amine and polyamine biosynthesis. Proteins placed by automatic annotation (unreviewed entries).

Sub-pathway: S-adenosylmethioninamine from S-adenosyl-L-methionine
Step 1 of 1: adenosylmethionine decarboxylase (EC 4.1.1.50). Genes: CTRG_05287 (C5MGT3)
  S-adenosyl-L-methionine + H(+) = S-adenosyl 3-(methylsulfanyl)propylamine + CO2 [RHEA:15981]
